A KEGG organism pathway
Organism: Varanus komodoensis (Komodo dragon) (Eukaryotes > Animals > Reptiles > Squamata)
The steps and any description are KEGG's general ones. This genome's genes are matched to them by orthology.

Interactions and regulation (reference wiring, genes placed by orthology):
* CASP3 activates XKR8 group (XKR8, XKR9, XKR4, XKR6, XKR7).
* CASP3 inhibits ATP8A1 group (ATP8A1, ATP8A2, ATP11C, ATP11A, ATP11B).
* XKR8 group binds BSG.
* XKR8 group changes state to Phosphatidylserine.
* Phosphatidylserine binds MFGE8, GAS6, PROS1, ADGRB1, HAVCR2/123033966 [TIMD4] and STAB1/STAB2.
* MFGE8 binds ITGAV.
* ITGAV binds ITGB3/ITGB5.
* ITGB3/ITGB5 binds PTK2.
* PTK2 phosphorylates BCAR1.
* BCAR1 binds CRK/CRKL/123032314 [CRK].
* CRK/CRKL/123032314 [CRK] activates DOCK1 by binding.
* DOCK1 activates RAC1.
* RAC1 activates ABCA1/123035370 [ABCA1].
* GAS6 binds MERTK, AXL and TYRO3.
* MERTK indirectly activates MAPK1/MAPK3.
* MAPK1/MAPK3 indirectly induces expression of PTGS2 and ATP2A2/ATP2A1/123023400 [ATP2A].
* PTGS2 indirectly activates Prostaglandin E2.
* Prostaglandin E2 activates PTGER4.
* PTGER4 indirectly activates CREB1.
* CREB1 induces expression of TGFB1.
* ATP2A2/ATP2A1/123023400 [ATP2A] indirectly inhibits CAMK2G group (CAMK2G, CAMK2D, CAMK2B, CAMK2A).
* CAMK2G group phosphorylates MAPK11/MAPK12/123024287 [P38].
* MAPK11/MAPK12/123024287 [P38] phosphorylates MAPKAPK2.
* MAPKAPK2 changes state to ALOX5 (phosphorylation).
* AXL binds ELMO1.
* ELMO1 binds DOCK1.
* TYRO3 binds ELMO1.
* PROS1 binds MERTK and TYRO3.
* ADGRB1 binds ELMO1.
* HAVCR2/123033966 [TIMD4] activates RAC1.
* STAB1/STAB2 binds GULP1.
* GULP1 activates RAC1.
* ATP8A1 group binds CDC50A/CDC50B.
* ATP8A1 group changes state to Phosphatidylserine.
* ATP binds P2RY2/P2RY6/P2RY12.
* UTP binds P2RY2/P2RY6/P2RY12.
* Sphingosine 1-phosphate binds S1PR1.
* S1PR1 activates NFATC2 group (NFATC2, NFATC1, NFATC3, NFATC4).
* NFATC2 group induces expression of HIF1A/ARNT.
* HIF1A/ARNT induces expression of EPO.
* EPO binds EPOR.
* EPOR activates JAK2.
* JAK2 phosphorylates MAPK1/MAPK3.
* MAPK1/MAPK3 activates CEBPB.
* CEBPB induces expression of PPARG.
* PPARG binds RXRA.
* PPARG induces expression of MERTK, GAS6, MFGE8 and CD36.
* THBS1 binds CD36.
* CD36 indirectly activates MAP2K1/MAP2K2.
* MAP2K1/MAP2K2 phosphorylates MAPK1/MAPK3.
* ANO6 group (ANO6, ANO3, ANO4, ANO5, ANO7, ANO9, 123018792 [ANO7]) changes state to Phosphatidylserine.
* CALR/123023510 [CALR] binds LRP1 and C1QA/C1QB/C1QC.
* C1QA/C1QB/C1QC binds LRP1 and SCARF1.
* LRP1 binds GULP1.
* SCARF1 binds GULP1.
* CD47 binds 123036121 [SIRPA_B1_G]/123036390 [SIRPA_B1_G]/123036507 [SIRPA_B1_G].
* 123036121 [SIRPA_B1_G]/123036390 [SIRPA_B1_G]/123036507 [SIRPA_B1_G] activates PTPN6, PTPN11/123031028 [PTPN11] and PECAM1.
* PECAM1 activates PTPN6.
* PECAM1 binds PECAM1.
* CX3CR1 indirectly induces expression of MERTK.
* ADAM17 group (ADAM17, ADAM10, ADAM9, 123017332 [ADAM9], 123031127 [ADAM9]) inhibits MERTK.
* MEGF11/MEGF10 binds C1QA/C1QB/C1QC and GULP1.
* RAB5A/RAB5B/RAB5C binds TGFBRAP1 group (TGFBRAP1, VPS8, VPS11, VPS16, VPS18, VPS33A).
* S-Adenosyl-L-methionine activates DNMT3A.
* DNMT3A indirectly inhibits DUSP2 group (DUSP2, DUSP16, DUSP4, DUSP8, DUSP5, DUSP7).
* DUSP2 group inhibits MAPK1/MAPK3.
* NAD+ activates SIRT1.
* SIRT1 activates PBX1.
* PBX1 induces expression of IL10.
* SLC66A1/123025643 [PQLC2] changes state to L-Arginine.
* VPS11 group (VPS11, VPS16, VPS18, VPS33A, VPS39, VPS41) binds RAB7A/RAB7B/123029978 [RAB7A].
* LIPA/123018216 [LIPA]/123018219 [LIPA] activates NR1H3/NR1H2 and PPARD/PPARG.
* NR1H3/NR1H2 induces expression of ABCA1/123035370 [ABCA1] and TGFB1.
* PLA2G15 activates PPARD/PPARG.

Genes:
* CASP3 (123033290): caspase-3 [K02187; EC 3.4.22.56]
* 123027053: caspase-3-like [K04397; EC 3.4.22.60]
* CASP7 (123027901): caspase-7 isoform X1 [K04397; EC 3.4.22.60]
* 123036743: caspase-1-like [K01370; EC 3.4.22.36]
* PANX1 (123029541): pannexin-1 [K03443]
* P2RY2 (123033540): P2Y purinoceptor 2 isoform X1 [K04269]
* P2RY6 (123033572): P2Y purinoceptor 6 [K04272]
* P2RY12 (123024807): P2Y purinoceptor 12 [K04298]
* SPHK2 (123032209): sphingosine kinase 2 [K04718; EC 2.7.1.91]
* SPHK1 (123035526): sphingosine kinase 1 [K04718; EC 2.7.1.91]
* S1PR1 (123024594): sphingosine 1-phosphate receptor 1 isoform X1 [K04288]
* ABCA1 (123030168): phospholipid-transporting ATPase ABCA1 isoform X1 [K05641]
* 123035370: phospholipid-transporting ATPase ABCA1-like [K05641]
* GPR132 (123026942): probable G-protein coupled receptor 132 isoform X1 [K08426]
* ADAM17 (123017146): disintegrin and metalloproteinase domain-containing protein 17 [K06059; EC 3.4.24.86]
* ADAM10 (123027648): disintegrin and metalloproteinase domain-containing protein 10 isoform X1 [K06704; EC 3.4.24.81]
* CX3CR1 (123036358): CX3C chemokine receptor 1 [K04192]
* NFATC2 (123036227): nuclear factor of activated T-cells, cytoplasmic 2 isoform X1 [K17332]
* NFATC1 (123021648): nuclear factor of activated T-cells, cytoplasmic 1 isoform X1 [K04446]
* NFATC3 (123025522): nuclear factor of activated T-cells, cytoplasmic 3 [K17333]
* NFATC4 (123021772): nuclear factor of activated T-cells, cytoplasmic 4 isoform X1 [K17334]
* HIF1A (123026467): hypoxia-inducible factor 1-alpha [K08268]
* ARNT (123032929): aryl hydrocarbon receptor nuclear translocator isoform X1 [K09097]
* EPO (123016657): erythropoietin [K05437]
* EPOR (123029979): erythropoietin receptor [K05079]
* JAK2 (123031565): tyrosine-protein kinase JAK2 isoform X1 [K04447; EC 2.7.10.2]
* MAPK1 (123028606): mitogen-activated protein kinase 1 [K04371; EC 2.7.11.24]
* MAPK3 (123032171): mitogen-activated protein kinase 3 [K04371; EC 2.7.11.24]
* CEBPB (123028452): CCAAT/enhancer-binding protein beta [K10048]
* PPARG (123034221): peroxisome proliferator-activated receptor gamma [K08530]
* RXRA (123035145): retinoic acid receptor RXR-alpha isoform X1 [K08524]
* MFGE8 (123027698): lactadherin isoform X1 [K17253]
* GAS6 (123023068): growth arrest-specific protein 6 isoform X1 [K05464]
* MERTK (123022988): tyrosine-protein kinase Mer isoform X1 [K05117; EC 2.7.10.1]
* CD36 (123019944): platelet glycoprotein 4 isoform X1 [K06259]
* THBS1 (123026431): thrombospondin-1 [K16857]
* MAP2K1 (123030795): dual specificity mitogen-activated protein kinase kinase 1 [K04368; EC 2.7.12.2]
* MAP2K2 (123017589): dual specificity mitogen-activated protein kinase kinase 2 isoform X1 [K04369; EC 2.7.12.2]
* PTGS2 (123027906): prostaglandin G/H synthase 2 isoform X1 [K11987; EC 1.14.99.1]
* PTGER4 (123024008): prostaglandin E2 receptor EP4 subtype [K04261]
* DNMT3A (123018760): DNA (cytosine-5)-methyltransferase 3A [K17398; EC 2.1.1.37]
* CREB1 (123024259): cyclic AMP-responsive element-binding protein 1 isoform X1 [K05870]
* TGFB1 (123025913): transforming growth factor beta-1 proprotein isoform X1 [K13375]
* 123023400: sarcoplasmic/endoplasmic reticulum calcium ATPase 3 isoform X1 [K05853; EC 7.2.2.10]
* ATP2A2 (123028581): sarcoplasmic/endoplasmic reticulum calcium ATPase 2 isoform X1 [K05853; EC 7.2.2.10]
* ATP2A1 (123032309): sarcoplasmic/endoplasmic reticulum calcium ATPase 1 isoform X1 [K05853; EC 7.2.2.10]
* CAMK2G (123018273): calcium/calmodulin-dependent protein kinase type II subunit gamma isoform X1 [K04515; EC 2.7.11.17]
* CAMK2D (123022937): calcium/calmodulin-dependent protein kinase type II subunit delta isoform X1 [K04515; EC 2.7.11.17]
* CAMK2B (123026993): calcium/calmodulin-dependent protein kinase type II subunit beta isoform X1 [K04515; EC 2.7.11.17]
* CAMK2A (123035796): calcium/calmodulin-dependent protein kinase type II subunit alpha isoform X1 [K04515; EC 2.7.11.17]
* MAPK11 (123020010): mitogen-activated protein kinase 11 [K04441; EC 2.7.11.24]
* MAPK12 (123020058): mitogen-activated protein kinase 12 isoform X1 [K04441; EC 2.7.11.24]
* 123024287: mitogen-activated protein kinase HOG1-like [K04441; EC 2.7.11.24]
* MAPKAPK2 (123031422): MAP kinase-activated protein kinase 2 [K04443; EC 2.7.11.1]
* ALOX5 (123029661): polyunsaturated fatty acid 5-lipoxygenase [K00461; EC 1.13.11.34]
* DUSP2 (123016766): dual specificity protein phosphatase 2 [K04459; EC 3.1.3.16, 3.1.3.48]
* DUSP16 (123017152): dual specificity protein phosphatase 16 [K04459; EC 3.1.3.16, 3.1.3.48]
* DUSP4 (123017525): dual specificity protein phosphatase 4 [K04459; EC 3.1.3.16, 3.1.3.48]
* DUSP8 (123021185): dual specificity protein phosphatase 8 isoform X1 [K04459; EC 3.1.3.16, 3.1.3.48]
* DUSP5 (123027548): dual specificity protein phosphatase 5 [K04459; EC 3.1.3.16, 3.1.3.48]
* DUSP7 (123034159): dual specificity protein phosphatase 7 isoform X1 [K04459; EC 3.1.3.16, 3.1.3.48]
* ANO6 (123019902): anoctamin-6 isoform X1 [K19500]
* ANO3 (123021198): anoctamin-3 [K19498]
* ANO4 (123036221): anoctamin-4 [K19499]
* ANO5 (123021123): anoctamin-5 isoform X1 [K19480]
* 123018792: anoctamin-7-like [K19501]
* ANO7 (123024770): anoctamin-7 [K19501]
* ANO9 (123021150): anoctamin-9 [K19503]
* BSG (123036621): basigin [K06535]
* XKR8 (123025859): XK-related protein 8 [K26813]
* XKR9 (123020280): LOW QUALITY PROTEIN: XK-related protein 9 [K26814]
* XKR4 (123020458): XK-related protein 4 [K26811]
* XKR6 (123033641): XK-related protein 6 [K26811]
* XKR7 (123036379): XK-related protein 7 [K26811]
* ATP8A1 (123016974): phospholipid-transporting ATPase IA isoform X1 [K14802; EC 7.6.2.1]
* ATP8A2 (123029168): phospholipid-transporting ATPase IB [K14802; EC 7.6.2.1]
* ATP11C (123021820): phospholipid-transporting ATPase IG [K26934; EC 7.6.2.1]
* ATP11A (123022544): phospholipid-transporting ATPase IH isoform X1 [K26934; EC 7.6.2.1]
* ATP11B (123025591): phospholipid-transporting ATPase IF isoform X1 [K26934; EC 7.6.2.1]
* CDC50A (123019097): cell cycle control protein 50A [K26935]
* CDC50B (123025485): cell cycle control protein 50B [K26935]
* PROS1 (123029285): vitamin K-dependent protein S [K03908]
* ITGAV (123030840): integrin alpha-V [K06487]
* ITGB3 (123031724): integrin beta-3 [K06493]
* ITGB5 (123027440): integrin beta-5 [K06588]
* AXL (123026086): tyrosine-protein kinase receptor UFO [K05115; EC 2.7.10.1]
* TYRO3 (123026893): tyrosine-protein kinase receptor TYRO3 [K05116; EC 2.7.10.1]
* ADGRB1 (123035235): adhesion G protein-coupled receptor B1 [K04596]
* 123033966: T-cell immunoglobulin and mucin domain-containing protein 4-like [K26936]
* HAVCR2 (123034036): hepatitis A virus cellular receptor 2 [K20413]
* STAB1 (123034262): stabilin-1 [K19020]
* STAB2 (123028822): stabilin-2 [K19013]
* PTK2 (123035001): focal adhesion kinase 1 isoform X1 [K05725; EC 2.7.10.2]
* BCAR1 (123025466): breast cancer anti-estrogen resistance protein 1 [K05726]
* CRK (123023691): adapter molecule crk [K04438]
* CRKL (123030292): crk-like protein isoform X1 [K04438]
* 123032314: crk-like protein [K04438]
* ELMO1 (123035834): engulfment and cell motility protein 1 isoform X1 [K12366]
* DOCK1 (123031150): dedicator of cytokinesis protein 1 isoform X1 [K13708]
* RAC1 (123024904): ras-related C3 botulinum toxin substrate 1 isoform X1 [K04392]
* 123017332: disintegrin and metalloproteinase domain-containing protein 9-like [K06834; EC 3.4.24.-]
* ADAM9 (123027030): disintegrin and metalloproteinase domain-containing protein 9 [K06834; EC 3.4.24.-]
* 123031127: disintegrin and metalloproteinase domain-containing protein 9-like [K06834; EC 3.4.24.-]
* 123023510: calreticulin-like [K08057]
* CALR (123030080): calreticulin [K08057]
* C1QA (123034754): complement C1q subcomponent subunit A isoform X1 [K03986]
* C1QB (123034753): complement C1q subcomponent subunit B [K03987]
* C1QC (123034751): complement C1q subcomponent subunit C isoform X1 [K03988]
* LRP1 (123029912): prolow-density lipoprotein receptor-related protein 1 isoform X1 [K04550]
* MEGF11 (123030822): multiple epidermal growth factor-like domains protein 11 [K24068]
* MEGF10 (123031434): multiple epidermal growth factor-like domains protein 10 isoform X1 [K24068]
* SCARF1 (123023694): scavenger receptor class F member 1 [K24318]
* GULP1 (123021871): PTB domain-containing engulfment adapter protein 1 isoform X1 [K23285]
* RAB5A (123033046): ras-related protein Rab-5A [K07887]
* RAB5B (123033088): ras-related protein Rab-5B [K07888]
* RAB5C (123030672): ras-related protein Rab-5C [K07889]
* TGFBRAP1 (123022751): transforming growth factor-beta receptor-associated protein 1 [K20177]
* VPS8 (123025754): vacuolar protein sorting-associated protein 8 homolog isoform X1 [K20178]
* VPS11 (123036865): vacuolar protein sorting-associated protein 11 homolog isoform X1 [K20179]
* VPS16 (123022790): vacuolar protein sorting-associated protein 16 homolog isoform X1 [K20180]
* VPS18 (123026646): vacuolar protein sorting-associated protein 18 homolog [K20181]
* VPS33A (123028644): vacuolar protein sorting-associated protein 33A [K20182]
* RAB14 (123028272): ras-related protein Rab-14 isoform X1 [K07881]
* VPS39 (123026803): vam6/Vps39-like protein isoform X1 [K20183]
* VPS41 (123035767): vacuolar protein sorting-associated protein 41 homolog isoform X1 [K20184]
* 123029978: ras-related protein Rab-7a-like [K07897; EC 3.6.5.2]
* RAB7A (123034341): ras-related protein Rab-7a [K07897; EC 3.6.5.2]
* RAB7B (123031334): ras-related protein Rab-7b isoform X1 [K07898]
* 123025643: lysosomal amino acid transporter 1 homolog [K23678]
* SLC66A1 (123030976): lysosomal amino acid transporter 1 homolog [K23678]
* ARG2 (123026490): arginase-2, mitochondrial [K01476; EC 3.5.3.1]
* ODC1 (123017090): ornithine decarboxylase [K01581; EC 4.1.1.17]
* CH25H (123018246): cholesterol 25-hydroxylase [K10223; EC 1.14.99.38]
* NR1H3 (123026301): oxysterols receptor LXR-alpha isoform X1 [K08536]
* NR1H2 (123030618): oxysterols receptor LXR-beta [K08535]
* CPT1A (123021105): carnitine O-palmitoyltransferase 1, liver isoform isoform X1 [K08765; EC 2.3.1.21]
* CPT1B (123023169): carnitine O-palmitoyltransferase 1, muscle isoform isoform X1 [K19523; EC 2.3.1.21]
* 123022273: cytochrome b-c1 complex subunit Rieske, mitochondrial [K00411; EC 7.1.1.8]
* SIRT1 (123018392): NAD-dependent protein deacetylase sirtuin-1 [K11411; EC 2.3.1.286]
* PBX1 (123027977): pre-B-cell leukemia transcription factor 1 isoform X1 [K09355]
* IL10 (123034247): interleukin-10 [K05443]
* 123018216: gastric triacylglycerol lipase-like [K01052; EC 3.1.1.13]
* 123018219: lipase member N-like [K01052; EC 3.1.1.13]
* LIPA (123018473): lysosomal acid lipase/cholesteryl ester hydrolase isoform X1 [K01052; EC 3.1.1.13]
* PLA2G15 (123025402): phospholipase A2 group XV [K06129; EC 3.1.1.5]
* PPARD (123030722): peroxisome proliferator-activated receptor delta isoform X1 [K04504]
* SLC2A1 (123034688): solute carrier family 2, facilitated glucose transporter member 1 [K07299]
* SLC16A1 (123031890): monocarboxylate transporter 1 [K08179]
* 123020394: serine/threonine-protein kinase Sgk1 isoform X1 [K13302; EC 2.7.11.1]
* CD47 (123029519): leukocyte surface antigen CD47 isoform X1 [K06266]
* CD24 (123021835): signal transducer CD24 [K06469]
* PECAM1 (123033082): platelet endothelial cell adhesion molecule isoform X1 [K06471]
* 123036121: signal-regulatory protein beta-2-like [K06551]
* 123036390: tyrosine-protein phosphatase non-receptor type substrate 1-like [K06551]
* 123036507: signal-regulatory protein beta-1-like [K06551]
* PTPN6 (123033209): tyrosine-protein phosphatase non-receptor type 6 isoform X1 [K05697; EC 3.1.3.48]
* PTPN11 (123028618): tyrosine-protein phosphatase non-receptor type 11 [K07293; EC 3.1.3.48]
* 123031028: tyrosine-protein phosphatase non-receptor type 11-like isoform X1 [K07293; EC 3.1.3.48]

The pathway described above: Efferocytosis - Varanus komodoensis (Komodo dragon)
KEGG pathway vko04148
Class: Cellular Processes > Transport and catabolism
